Pathway: Flagellar assembly - Deinococcus sonorensis
KEGG pathway dsc02040
Organism: Deinococcus sonorensis (Prokaryotes > Bacteria > Deinococcota > Deinococcus)
Derived from the reference map by orthology, which does not show that the pathway is active here.
Only part of this genome's gene assignments is listed here.
Class: Cellular Processes > Cell motility

[Genes]
  rpoD (ABOD76_19260): RNA polymerase primary sigma factor [K03086]
